Pathway: Sulfur relay system - Sulfitobacter albidus
KEGG pathway sual04122
Organism: Sulfitobacter albidus (Prokaryotes > Bacteria > Alphaproteobacteria > Sulfitobacter)
Projected from a reference pathway through KEGG orthologs, so not all of it need apply to this organism.
Class: Genetic Information Processing > Folding, sorting and degradation

Interactions and regulation (reference wiring, genes placed by orthology)
* KDD17_07360 [iscS]/KDD17_18320 [iscS] activates sseA.
* KDD17_07360 [iscS]/KDD17_18320 [iscS] activates KDD17_07125 [tusA].
* moaD activates KDD17_11660 [MOCS2B].

Genes
* KDD17_07360: aminotransferase class V-fold PLP-dependent enzyme [K04487; EC 2.8.1.7]
* KDD17_18320: cysteine desulfurase [K04487; EC 2.8.1.7]
* sseA (KDD17_13505): 3-mercaptopyruvate sulfurtransferase [K01011; EC 2.8.1.1, 2.8.1.2]
* KDD17_07125: sulfurtransferase TusA family protein [K04085; EC 2.8.1.-]
* KDD17_11660: molybdenum cofactor biosynthesis protein MoaE [K03635; EC 2.8.1.12]
* moaA (KDD17_08435): GTP 3',8-cyclase MoaA [K03639; EC 4.1.99.22]
* moaD (KDD17_11665): molybdopterin converting factor subunit 1 [K03636]
* moaC (KDD17_07895): cyclic pyranopterin monophosphate synthase MoaC [K03637; EC 4.6.1.17]
* moaB (KDD17_11555): molybdenum cofactor biosynthesis protein [K03638; EC 2.7.7.75]
